Disorders of mitochondrial homeostatis, dynamics, protein import, and quality control
Equus caballus pathway, WikiPathways WP5504
This pathway was inferred from Homo sapiens pathway WP5504.gpml (WP5504_r141379) with a 95.0% conversion rate.
Classified as: mitochondrial disease pathway; disease pathway

This pathway lists several genes involved in mechanisms involved in disorders of mitochondrial homeostatis, dynamics, protein import, and quality control. This pathway was inspired by Figure 46.1 of Edition 5, Chapter 46 of the book of Blau (ISBN 9783030677268). Genes linked to a disease in this book chapter are depicted in red.

Steps of the pathway (the order is not curated; it follows the arrows of the diagram):
1. AFG3L2 -> SPAX5 (dashed line)
2. AFG3L2 -> SCA28 (dashed line)
3. DNM1L -> DLP1 deficiency (dashed line)
4. MIPEP -> COXPD31 (dashed line)
5. AIFM1 -> COXPD6 (dashed line)
6. PAM16 -> SMDMDM (dashed line)
7. GDAP1L1 -> CMT2K (dashed line)
8. GDAP1L1 -> CMT4A (dashed line)
9. Mitochondrial dysfunction -> Mitophagy
10. AGK -> Sengers syndrome (dashed line)
11. AGK -> Cataract 38 (AR) (dashed line)
12. MFF -> MFF deficiency (dashed line)
13. PITRM1 -> Pitrilysin metallopeptidase 1 deficiency (dashed line)
14. PITRM1 -> SCAR30 (dashed line)
15. STAT2 -> IMD44 (dashed line)
16. C1QBP -> COXPD33 (dashed line)
17. PMPCA -> SCAR2 (dashed line)
18. (AFG3L2, AIFM1, AGK, C1QBP, CLPB, CLPP, DNAJC19, GFER, HSPA9, HSPD1, HTRA2, LONP1, MIPEP, PAM16, PITRM1, PMPCA, PMPCB, SFXN4, SPG7, TIMM8A, TIMM50, TIMMDC1, XPNPEP3) -> (OPA3, DNM1L, GDAP1L1, MFF, STAT2, TRAK1, MFN2, OPA1, SLC25A46, YME1L1, MSTO1)
19. (OPA3, DNM1L, GDAP1L1, MFF, STAT2, TRAK1, MFN2, OPA1, SLC25A46, YME1L1, MSTO1) -> Degradation
20. CLPB -> MEGCANN (dashed line)
21. PMPCB -> MMDS6 (dashed line)
22. CLPP -> PRLTS3 (dashed line)
23. MFN2 -> CMT2A2A (dashed line)
24. MFN2 -> CMT2A2B (dashed line)
25. DNAJC19 -> MGCA5 (dashed line)
26. SFXN4 -> COXPD18 (dashed line)
27. MSTO1 -> MMYAT (dashed line)
28. SPG7 -> Paraplegin Deficiency (dashed line)
29. GFER -> GFER deficiency (dashed line)
30. OPA1 -> OPA1 (dashed line)
31. OPA1 -> Behr syndrome (dashed line)
32. TIMM8A -> MTS (dashed line)
33. HSPA9 -> SIDBA4 (dashed line)
34. OPA3 -> MGA3 (dashed line)
35. TIMM50 -> MGCA9 (dashed line)
36. TIMMDC1 -> Mitochondrial complex I deficiency (dashed line)
37. HSPD1 -> HLD4 (dashed line)
38. HSPD1 -> SPG13 (dashed line)
39. SLC25A46 -> HMSN6B (dashed line)
40. XPNPEP3 -> NPHPL1 (dashed line)
41. YME1L1 -> OPA11 (dashed line)
42. HTRA2 -> MGCA8 (dashed line)
43. LONP1 -> CODAS (dashed line)
44. TRAK1 -> Trafficking kinesin- binding protein 1 deficiency (dashed line)
45. TRAK1 -> EIEE68 (dashed line)
46. RTN4IP1 stimulates [CoQ biosynthesis]
47. [CoQ biosynthesis] -> COQ3
48. [CoQ biosynthesis] -> COQ5
49. COQ3 modifies (COQ3, Biotin) (catalysed by RTN4IP1; Found in transgenic mouse model; PMID 37884807)
50. USP9X stimulates PYCR3 (PMID 39075050)
51. PINK1 -> PARK6 (dashed line)
52. NADPH binds PYCR3 (PMID 39075050)
53. PRKN -> PARK2 (dashed line)
54. [Urea cycle] -> Arginine (dashed line)
55. [Urea cycle] -> Ornithine (dashed line)
56. Arginine -> Pyrroline-5- carboxylate (dashed line)
57. Pyrroline-5- carboxylate => Proline (catalysed by PYCR1 [mitochondria], PYCR3, PYCR2 [mitochondria]; PMID 39075050)
58. Proline is linked to Proline [mitochondria] (PMID 39075050)
59. Proline [mitochondria] => Pyrroline-5- carboxylate [mitochondria]
60. Pyrroline-5- carboxylate [mitochondria] is linked to Pyrroline-5- carboxylate (PMID 39075050)
61. Ornithine -> Pyrroline-5- carboxylate (dashed line)
62. PPA2 -> SCFI (dashed line)
63. SACS -> Sacsin deficiency (dashed line)
64. TXN2 -> COXPD29 (dashed line)
65. TMEM126A stimulates OXA1L (PMID 38199007)
66. OXA1L stimulates [Inner membrane translocation insertion]
67. [TCA cycle] -> Glutamate (dashed line)
68. [TCA cycle] -> α-Ketoglutarate (dashed line)
69. Glutamate -> Pyrroline-5- carboxylate (dashed line)
70. α-Ketoglutarate -> Glutamate (dashed line)
71. USP9X -> MRX99 (dashed line)
72. TXNRD2 -> GCCD5 (dashed line)
73. VCP -> IBMPFD1 (dashed line)
74. ATAD3A (LOC111772475) -> HAYOS (dashed line)
75. (UFD1, NPLOC4) modifies UFD1:NPLOC4:VCP complex (PMID 38891822)
76. UFD1:NPLOC4:VCP complex -> Mitophagy regulation
77. (UBXN1, SASK1) modifies VCP:UBXN1:SASK1:PLEK complex (modified by PLEK; PMID 38891822)
78. VCP:UBXN1:SASK1:PLEK complex modifies (MFN2, MFN1) (modified by PINK1; Degradation; PMID 38891822)
79. MICOS13 -> MIC13 (dashed line)
80. MICOS13 -> COXPD37 (dashed line)
81. TMEM126A -> OPA7 (dashed line)
82. RTN4IP1 -> OPA10 (dashed line)
83. MICU1 -> MPXPS (dashed line)
84. UBXN6 modifies MCL1 (modified by VCP; Degradation; PMID 38891822)
85. MCL1 -> Mitochondrial membrane potential
86. VCP modifies MARCHF5 (Detachment from mitochondrial outer membrane; PMID 38891822)

Also drawn, without a connecting line: AFG3L2; MIPEP; AIFM1; PAM16; AGK; PITRM1; C1QBP; PMPCA; CLPB; PMPCB; CLPP; SFXN4; DNM1L; DNAJC19; SPG7; MFN2; PINK1; GDAP1L1; GFER; TIMM8A; MSTO1; PRKN; MFF; HSPA9; TIMM50; OPA1; SACS; STAT2; HSPD1; TIMMDC1; OPA3; HTRA2; XPNPEP3; SLC25A46; TRAK1; LONP1; YME1L1; ATAD3A (LOC111772475); TXN2; MICU1; PPA2; MICOS13; TXNRD2

Gene products (61): UBXN1, OXA1L, AFG3L2, YME1L1, PYCR3, OPA3, UFD1, COQ3, AIFM1, AGK, C1QBP, CLPB, CLPP, DNAJC19, GFER, HSPA9, HSPD1, HTRA2, LONP1, MIPEP, PAM16, PITRM1, PMPCA, PMPCB, SFXN4, SPG7, TIMM8A, TIMM50, TIMMDC1, XPNPEP3, DNM1L, GDAP1L1, MFF, STAT2, TRAK1, MFN2, OPA1, SLC25A46, MSTO1, PINK1, PRKN, SACS, PPA2, TXN2, TXNRD2, MICU1, LOC111772475, MICOS13, RTN4IP1, TMEM126A, USP9X, VCP, COQ5, PYCR1, PYCR2, NPLOC4, PLEK, MFN1, UBXN6, MCL1, MARCHF5

Small molecules: Arginine, NADPH, Pyrroline-5- carboxylate, Proline, Biotin, Ornithine, Glutamate, α-Ketoglutarate

Linked pathways: Urea cycle; Inner membrane translocation insertion; CoQ biosynthesis; TCA cycle
Diagram labels: Mitochondrial biogenesis; Mitochondrial degradation; Fission; Protein import, sorting and processing; Filamentous mitochondria; Fragmented mitochondria; Fusion; Motility; Mitochondrial function; Phosphate metabolism; Redox metabolism; Contact site and cristae organization; Calcium uptake
Notes on components:
- NADPH: cofactor to PYCR3
- YME1L1: Not in Figure, but added in Table 46.35
- PYCR3: Active in Cytosol
- XPNPEP3: Listed as XNPEP3 in the chapter.
- RTN4IP1: also known as optic atrophy-10 (OPA10); NADPH oxidoreductase, enriched in the mitochondrial matrix of muscle tissues. DOI: https://doi.org/10.1038/s41589-023-01452-w
- RTN4IP1: "COQ3 was the most strongly biotinylated protein by RTN4IP1-TurboID, suggesting a potential involvement of RTN4IP1 in the CoQ production pathway within the mitochondria" DOI: https://doi.org/10.1038/s41589-023-01452-w
- USP9X: Ubiquitin-specific peptidase 9 X-linked
- USP9X: "Collectively, these findings suggest that USP9x regulates the proline biosynthesis pathway and the proline cycle via PYCR3, which affects PPP and mitochondrial respiration." DOI: https://doi.org/10.1038/s41420-024-02111-2
- COQ5: "Given that we identified COQ5 as part of the interactome of RTN4IP1-TurboID, it will be intriguing to further investigate whether RTN4IP1 can assist this reaction of COQ5." DOI: https://doi.org/10.1038/s41589-023-01452-w
- α-Ketoglutarate: aka 2-oxoglutaric acid
- PYCR1: Active in Cytosol
- PYCR2: Active in Cytosol
Literature for components:
- Arginine: PMID 39075050
- NADPH: PMID 39075050
- PYCR3: PMID 39075050
- Pyrroline-5- carboxylate: PMID 39075050
- Proline: PMID 39075050
- RTN4IP1: PMID 37884807
- COQ5: PMID 37884807
- Ornithine: PMID 39075050
- Glutamate: PMID 39075050
- α-Ketoglutarate: PMID 39075050
- PYCR1: PMID 39075050
- PYCR2: PMID 39075050
References:
- Pontifex CS et al. (2024) Valosin-Containing Protein (VCP): A Review of Its Diverse Molecular Functions and Clinical Phenotypes. Int J Mol Sci. PMID 38891822
- Becirovic T et al. (2024) Deubiquitinase USP9x regulates the proline biosynthesis pathway in non-small cell lung cancer. Cell Death Discov. PMID 39075050
- (2024) Mitochondrial matrix RTN4IP1/OPA10 is an oxidoreductase for coenzyme Q synthesis Nat Chem Biol. PMID 37884807
- Blau, Nenad et al. (2014) Physician's Guidee to the Diagnosis, Treatment, and Follow-Up of Inherited Metabolic Diseases' Springer-Verlag Berlin Heidelberg Ed.4. ISBN 9783642403361
- Poerschke S et al. (2024) Identification of TMEM126A as OXA1L-interacting protein reveals cotranslational quality control in mitochondria. Mol Cell. PMID 38199007
- Park I et al. (2024) Mitochondrial matrix RTN4IP1/OPA10 is an oxidoreductase for coenzyme Q synthesis. Nat Chem Biol. PMID 37884807